A KEGG organism pathway
Organism: Streptomyces qinzhouensis (Prokaryotes > Bacteria > Actinomycetota > Streptomyces)
Genes are placed on KEGG's reference pathway by orthology. The organism may not use every step.

Reactions:
- Demethylphosphinothricin => N-Acetyldemethylphosphinothricin. Demethylphosphinothricin + Acetyl-CoA <=> N-Acetyldemethylphosphinothricin + CoA (R08871, EC 2.3.1.183). Catalysed by phosphinothricin acetyltransferase: FQU76_12825.
- L-Phosphinothricin => N-Acetylphosphinothricin. Acetyl-CoA + L-Phosphinothricin <=> CoA + N-Acetylphosphinothricin (R08938, EC 2.3.1.183). Catalysed by phosphinothricin acetyltransferase: FQU76_12825.

This pathway is Phosphonate and phosphinate metabolism - Streptomyces qinzhouensis.
KEGG pathway sqz00440
Class: Metabolism > Metabolism of other amino acids

Natural products containing carbon-phosphorous bonds, so-called C-P compounds, are derivatives of phosphonate and phosphinate with substitution of alkyl group for hydrogen of phosphorus-hydrogen bonds. C-P compounds have been found in many organisms, but only protists and bacteria, mostly Actinobacteria, have biosynthetic capacity. A common reaction in the biosynthetic pathway is C-P bond forming reaction from phosphoenolpyruvate (PEP) to phosphonopyruvate (PnPy) catalyzed by PEP phosphomutase. 2-Aminoethylphosphonate (AEP) is the most abundant C-P compound in the natural world. AEP derivatives include phosphonoprotein, phosphonoglycan, and phosphonolipid. Other known C-P compounds are bioactive substances used in medicine (antibiotics) and agriculture (herbicide) such as fosfomycin, FR-33289, rhizocticin, and bialaphos.
